One subsystem of EMBL GEMs Nocardia rhamnosiphila NBRC 108938 NRRL B 24637, a genome-scale metabolic model of Nocardia rhamnosiphila NBRC 108938 NRRL B 24637: 90 reactions and 69 genes.
The model file names no subsystems; reactions are grouped by the subsystem or pathway that their identifiers have in BiGG, VMH, KEGG or MetaCyc, so a group may be only a fragment of its pathway.

1. Adenosine deaminase, EC 3.5.4.4
   Adenosine + H+ + H2O => Inosine + Ammonium  (cytosol)
   Genes: NRH01S_RS23270 [WP_030522538_1] or WP_081877251.1

2. Inosine hydrolase, EC 3.2.2.8
   H2O + Inosine => Hypoxanthine + D-Ribose  (cytosol)
   Genes: NRH01S_RS00535 [WP_030520482_1]

3. Hypoxanthine dehydrogenase, EC 1.17.1.4
   H2O + Hypoxanthine + Nicotinamide adenine dinucleotide => H+ + Nicotinamide adenine dinucleotide - reduced + Xanthine  (cytosol)
   Genes: NRH01S_RS01245 [WP_051714291_1]

4. Purine-nucleoside phosphorylase (Xanthosine), EC 2.4.2.1
   Phosphate + Xanthosine <=> Alpha-D-Ribose 1-phosphate + Xanthine  (cytosol)
   Genes: NRH01S_RS37735 [WP_030522516_1]

5. Purine-nucleoside phosphorylase (Adenosine), EC 2.4.2.1
   Adenosine + Phosphate <=> Adenine + Alpha-D-Ribose 1-phosphate  (cytosol)
   Genes: NRH01S_RS37735 [WP_030522516_1]

6. Adenine phosphoribosyltransferase, EC 2.4.2.8
   Adenine + 5-Phospho-alpha-D-ribose 1-diphosphate => AMP + Diphosphate  (cytosol)
   Genes: WP_030521539.1

7. Purine-nucleoside phosphorylase (Deoxyadenosine), EC 2.4.2.1
   Deoxyadenosine + Phosphate <=> 2-Deoxy-D-ribose 1-phosphate + Adenine  (cytosol)
   Genes: NRH01S_RS37735 [WP_030522516_1]

8. Purine-nucleoside phosphorylase (Deoxyguanosine), EC 2.4.2.4
   Deoxyguanosine + Phosphate <=> 2-Deoxy-D-ribose 1-phosphate + Guanine  (cytosol)
   Genes: NRH01S_RS37735 [WP_030522516_1]

9. Purine-nucleoside phosphorylase (Deoxyinosine), EC 2.4.2.4
   Deoxyinosine + Phosphate <=> 2-Deoxy-D-ribose 1-phosphate + Hypoxanthine  (cytosol)
   Genes: NRH01S_RS37735 [WP_030522516_1]

10. Thymidine phosphorylase, EC 2.4.2.4
   Phosphate + Thymidine <=> 2-Deoxy-D-ribose 1-phosphate + Thymine  (cytosol)
   Genes: NRH01S_RS23275 [WP_081876975_1]

11. Hypoxanthine phosphoribosyltransferase (Hypoxanthine), EC 2.4.2.8
   Hypoxanthine + 5-Phospho-alpha-D-ribose 1-diphosphate => IMP + Diphosphate  (cytosol)
   Genes: hpt [WP_030524163_1]

12. Purine-nucleoside phosphorylase (Inosine), EC 2.4.2.15
   Inosine + Phosphate <=> Hypoxanthine + Alpha-D-Ribose 1-phosphate  (cytosol)
   Genes: NRH01S_RS37735 [WP_030522516_1]

13. Purine-nucleoside phosphorylase (Guanosine), EC 2.4.2.15
   Guanosine + Phosphate <=> Guanine + Alpha-D-Ribose 1-phosphate  (cytosol)
   Genes: NRH01S_RS37735 [WP_030522516_1]

14. Guanine deaminase, EC 3.5.4.3
   Guanine + H+ + H2O => Ammonium + Xanthine  (cytosol)
   Genes: NRH01S_RS07400 [WP_030519138_1]

15. Xanthine dehydrogenase, EC 1.17.1.4
   H2O + Nicotinamide adenine dinucleotide + Xanthine => H+ + Nicotinamide adenine dinucleotide - reduced + Urate  (cytosol)
   Genes: WP_036513361.1 or NRH01S_RS01245 [WP_051714291_1]

16. Pyrimidine-nucleoside phosphorylase (uracil), EC 2.4.2.3
   Phosphate + Uridine <=> Alpha-D-Ribose 1-phosphate + Uracil  (cytosol)

17. Pyrimidine oxygenase
   H+ + Nicotinamide adenine dinucleotide - reduced + O2 + Uracil => Nicotinamide adenine dinucleotide + Ureidoacrylate peracid  (cytosol)
   Genes: (NRH01S_RS07855 [WP_030519051_1] and hsaB [WP_051714701_1]) or (NRH01S_RS08195 [WP_030521990_1] and hsaB [WP_051714701_1]) or (NRH01S_RS29765 [WP_030525404_1] and hsaB [WP_051714701_1])

18. Peroxyureidoacrylate hydrolase, EC 3.5.1.110
   H2O + Ureidoacrylate peracid => Carbamate + H+ + Peroxyaminoacrylate  (cytosol)
   Genes: NRH01S_RS27245 [WP_030524978_1]

19. Carbamate deaminase, EC 4.2.1.104
   Carbamate + 2 H+ => CO2 + Ammonium  (cytosol)
   Genes: none (spontaneous)

20. Peroxyaminoacrylate reductase
   Nicotinamide adenine dinucleotide - reduced + Peroxyaminoacrylate => 3-Aminoacrylate + H2O + Nicotinamide adenine dinucleotide  (cytosol)

21. 3-aminoacrylate hydrolase, EC 3.5.1.-
   3-Aminoacrylate + H+ + H2O => Malonate semialdehyde + Ammonium  (cytosol)
   Genes: NRH01S_RS19835 [WP_030521173_1] or NRH01S_RS33620 [WP_030525557_1] or WP_081876837.1

22. Uracil phosphoribosyltransferase, EC 2.4.2.9
   5-Phospho-alpha-D-ribose 1-diphosphate + Uracil => Diphosphate + UMP  (cytosol)
   Genes: pyrR [WP_030521484_1] or upp [WP_030522518_1]

23. UMP kinase, EC 2.7.4.4
   ATP + UMP <=> ADP + UDP  (cytosol)
   Genes: pyrH [WP_030521770_1] or WP_081876804.1

24. Adenylate kinase, EC 2.7.4.3
   AMP + ATP <=> 2 ADP  (cytosol)
   Genes: NRH01S_RS22720 [WP_030522644_1]

25. Adentylate kinase (GTP), EC 2.7.4.4
   AMP + GTP <=> ADP + GDP  (cytosol)
   Genes: NRH01S_RS22720 [WP_030522644_1]

26. Adenylate cyclase, EC 4.6.1.1
   ATP => CAMP + Diphosphate  (cytosol)
   Genes: NRH01S_RS07615 [WP_030519098_1] or NRH01S_RS22150 [WP_030522754_1] or NRH01S_RS26575 [WP_030524890_1] or NRH01S_RS17290 [WP_081877210_1] or WP_081877237.1

27. 3',5'-cyclic-nucleotide phosphodiesterase, EC 3.1.4.53
   CAMP + H2O => AMP + H+  (cytosol)
   Genes: NRH01S_RS22075 [WP_030522768_1] or WP_081876963.1

28. Adenosine kinase, EC 2.7.1.74
   Adenosine + ATP => ADP + AMP + H+  (cytosol)
   Genes: NRH01S_RS13070 [WP_030523897_1]

29. Ap4A synthetase, EC 2.7.7
   2 ATP + H+ => P1,P4-Bis(5'-adenosyl) tetraphosphate + Diphosphate  (cytosol)
   Genes: lysS [WP_051715026_1]

30. Ap4A hydrolase, EC 3.6.1.41
   P1,P4-Bis(5'-adenosyl) tetraphosphate + H2O => 2 ADP + 2 H+  (cytosol)
   Genes: NRH01S_RS10375 [WP_081876846_1]

31. ATP amine hydrolysis (spontaneous), EC 3.5.4.18
   ATP + H+ + H2O => ITP + Ammonium  (cytosol)
   Genes: none (spontaneous)

32. Adentylate kinase (ITP)
   AMP + ITP <=> ADP + IDP  (cytosol)
   Genes: NRH01S_RS22720 [WP_030522644_1]

33. Nucleoside-triphosphatase (ITP), EC 3.6.1.5
   H2O + ITP => H+ + IDP + Phosphate  (cytosol)
   Genes: rsgA [WP_030522946_1] or WP_030523379.1 or WP_036544088.1

34. Nucleoside triphosphate pyrophosphorylase (itp), EC 3.6.1.8
   H2O + ITP => H+ + IMP + Diphosphate  (cytosol)
   Genes: rdgB [WP_030525493_1]

35. Cytosine deaminase, EC 3.5.4.1
   Cytosine + H+ + H2O => Ammonium + Uracil  (cytosol)
   Genes: NRH01S_RS16470 [WP_030524293_1] or NRH01S_RS29900 [WP_030525430_1]

36. Cytidine deaminase, EC 3.5.4.5
   Cytidine + H+ + H2O => Ammonium + Uridine  (cytosol)
   Genes: NRH01S_RS23285 [WP_030522535_1]

37. Cytidylate kinase (CMP), EC 2.7.4.25
   ATP + CMP <=> ADP + CDP  (cytosol)
   Genes: WP_081876804.1

38. Nucleoside-diphosphate kinase (ATP:CDP), EC 2.7.4.6
   ATP + CDP <=> ADP + CTP  (cytosol)
   Genes: ndk [WP_030523235_1]

39. Nucleoside-triphosphatase (CTP), EC 3.6.1.5
   CTP + H2O => CDP + H+ + Phosphate  (cytosol)
   Genes: rsgA [WP_030522946_1] or WP_030523379.1 or WP_036544088.1

40. Ribonucleoside-diphosphate reductase (CDP), EC 1.17.4.1
   CDP + Reduced thioredoxin => DCDP + H2O + Oxidized thioredoxin  (cytosol)
   Genes: trxA [WP_030523734_1] or trxA [WP_030524460_1] or (nrdF [WP_030521968_1] and nrdE [WP_030521993_1])

41. Cytidylate kinase (dCMP), EC 2.7.4.25
   ATP + DCMP <=> ADP + DCDP  (cytosol)
   Genes: WP_081876804.1

42. Nucleoside-diphosphate kinase (ATP:dCDP), EC 2.7.4.6
   ATP + DCDP <=> ADP + DCTP  (cytosol)
   Genes: ndk [WP_030523235_1]

43. DCTP deaminase, EC 3.5.4.13
   DCTP + H+ + H2O => DUTP + Ammonium  (cytosol)
   Genes: dcd [WP_030524835_1]

44. DUTP diphosphatase, EC 3.6.1.23
   DUTP + H2O => DUMP + H+ + Diphosphate  (cytosol)
   Genes: dut [WP_030521608_1] or NRH01S_RS24590 [WP_051714670_1]

45. Thymidylate synthase, EC 2.1.1.45
   DUMP + 5,10-Methylenetetrahydrofolate => 7,8-Dihydrofolate + DTMP  (cytosol)
   Genes: NRH01S_RS14605 [WP_030525905_1] or NRH01S_RS25155 [WP_051714682_1]

46. DTMP kinase, EC 2.7.4.9
   ATP + DTMP <=> ADP + DTDP  (cytosol)
   Genes: NRH01S_RS17835 [WP_030523353_1]

47. Nucleoside-diphosphate kinase (ATP:dTDP), EC 2.7.4.6
   ATP + DTDP <=> ADP + DTTP  (cytosol)
   Genes: ndk [WP_030523235_1]

48. Nucleoside triphosphate pyrophosphorylase (dttp), EC 3.6.1.19
   DTTP + H2O => DTMP + H+ + Diphosphate  (cytosol)
   Genes: NRH01S_RS24590 [WP_051714670_1]

49. Nucleoside-diphosphate kinase (ATP:dUDP), EC 2.7.4.6
   ATP + DUDP <=> ADP + DUTP  (cytosol)
   Genes: ndk [WP_030523235_1]

50. Nucleoside triphosphate pyrophosphorylase (dctp), EC 3.6.1.65
   DCTP + H2O => DCMP + H+ + Diphosphate  (cytosol)
   Genes: NRH01S_RS05695 [WP_030519469_1] or NRH01S_RS10395 [WP_030521558_1] or NRH01S_RS09000 [WP_030521832_1] or NRH01S_RS24590 [WP_051714670_1] or NRH01S_RS15575 [WP_063045313_1]

51. Nucleoside triphosphate pyrophosphorylase (ctp), EC 3.6.1.8
   CTP + H2O => CMP + H+ + Diphosphate  (cytosol)
   Genes: NRH01S_RS05695 [WP_030519469_1] or NRH01S_RS10395 [WP_030521558_1] or NRH01S_RS09000 [WP_030521832_1] or NRH01S_RS24590 [WP_051714670_1] or NRH01S_RS15575 [WP_063045313_1]

52. Deoxyadenosine deaminase, EC 3.5.4.4
   Deoxyadenosine + H+ + H2O => Deoxyinosine + Ammonium  (cytosol)
   Genes: WP_081877251.1

53. Diguanylate cyclase
   2 GTP => 2 Diphosphate + Cyclic diguanosine monophosphate  (cytosol)
   Genes: NRH01S_RS00730 [WP_030520444_1] or NRH01S_RS24970 [WP_030522340_1] or NRH01S_RS29540 [WP_030522487_1] or WP_030524368.1 or NRH01S_RS32555 [WP_030525371_1] or WP_036514973.1 or WP_081876673.1 or WP_081876963.1

54. GTP diphosphohydrolase, EC 3.6.1.5
   GTP + 2 H2O => GMP + 2 H+ + 2 Phosphate  (cytosol)
   Genes: NRH01S_RS10500 [WP_030521537_1]

55. Guanylate kinase (GMP:ATP), EC 2.7.4.8
   ATP + GMP <=> ADP + GDP  (cytosol)
   Genes: gmk [WP_051714602_1]

56. GTP amine hydrolysis (spontaneous)
   GTP + H+ + H2O => Ammonium + XTP  (cytosol)
   Genes: none (spontaneous)

57. Nucleoside triphosphate pyrophosphorylase (xtp), EC 3.6.1.66
   H2O + XTP => H+ + Diphosphate + Xanthosine 5'-phosphate  (cytosol)
   Genes: rdgB [WP_030525493_1]

58. Guanylate cyclase, EC 4.6.1.2
   GTP => 3',5'-Cyclic GMP + Diphosphate  (cytosol)
   Genes: NRH01S_RS17290 [WP_081877210_1]

59. 3',5'-cyclic-nucleotide phosphodiesterase, EC 3.1.4.35
   3',5'-Cyclic GMP + H2O => GMP + H+  (cytosol)
   Genes: NRH01S_RS22075 [WP_030522768_1]

60. Linear diguanylate phosphodiesterase
   H2O + 5-Phosphoguanylyl(3->5)guanosine => 2 GMP + H+  (cytosol)

61. Nucleoside-diphosphate kinase (ATP:GDP), EC 2.7.4.6
   ATP + GDP <=> ADP + GTP  (cytosol)
   Genes: ndk [WP_030523235_1]

62. Nucleoside-diphosphate kinase (ATP:UDP), EC 2.7.4.6
   ATP + UDP <=> ADP + UTP  (cytosol)
   Genes: ndk [WP_030523235_1]

63. Nucleoside triphosphate pyrophosphorylase (utp), EC 3.6.1.8
   H2O + UTP => H+ + Diphosphate + UMP  (cytosol)
   Genes: NRH01S_RS24590 [WP_051714670_1]

64. Ribonucleoside-triphosphate reductase (UTP) (flavodoxin)
   UTP + Flavodoxin (reduced) - obsolete => DUTP + H2O + Flavodoxin (oxidized) - obsolete  (cytosol)

65. Nicotinate-nucleotide adenylyltransferase, EC 2.7.7.18
   ATP + H+ + Nicotinate D-ribonucleotide <=> Deamino-NAD+ + Diphosphate  (cytosol)
   Genes: WP_081877051.1

66. 5'-nucleotidase (XMP), EC 3.1.3.5
   H2O + Xanthosine 5'-phosphate => Phosphate + Xanthosine  (periplasm)
   Genes: NRH01S_RS25630 [WP_030524703_1]

67. 5'-nucleotidase (IMP), EC 3.1.3.5
   H2O + IMP => Inosine + Phosphate  (periplasm)
   Genes: NRH01S_RS25630 [WP_030524703_1]

68. 5'-nucleotidase (UMP), EC 3.1.3.5
   H2O + UMP => Phosphate + Uridine  (periplasm)
   Genes: NRH01S_RS25630 [WP_030524703_1]

69. 5'-nucleotidase (dCMP), EC 3.1.3.89
   DCMP + H2O => Deoxycytidine + Phosphate  (periplasm)
   Genes: NRH01S_RS25630 [WP_030524703_1]

70. 5'-nucleotidase (CMP), EC 3.1.3.91
   CMP + H2O => Cytidine + Phosphate  (periplasm)
   Genes: NRH01S_RS25630 [WP_030524703_1]

71. 5'-nucleotidase (dTMP), EC 3.1.3.89
   DTMP + H2O => Phosphate + Thymidine  (periplasm)
   Genes: NRH01S_RS25630 [WP_030524703_1]

72. 5'-nucleotidase (dAMP), EC 3.1.3.89
   DAMP + H2O => Deoxyadenosine + Phosphate  (periplasm)
   Genes: NRH01S_RS25630 [WP_030524703_1]

73. 5'-nucleotidase (AMP), EC 3.1.3.5
   AMP + H2O => Adenosine + Phosphate  (periplasm)
   Genes: NRH01S_RS25630 [WP_030524703_1]

74. 5'-nucleotidase (dGMP), EC 3.1.3.89
   DGMP + H2O => Deoxyguanosine + Phosphate  (periplasm)
   Genes: NRH01S_RS25630 [WP_030524703_1]

75. 5'-nucleotidase (GMP), EC 3.1.3.5
   GMP + H2O => Guanosine + Phosphate  (periplasm)
   Genes: NRH01S_RS25630 [WP_030524703_1]

76. Nucleoside-triphosphatase (GTP), EC 3.6.5.6
   GTP + H2O => GDP + H+ + Phosphate  (cytosol)
   Genes: rsgA [WP_030522946_1] or WP_030523379.1 or WP_036544088.1

77. Nucleoside triphosphate pyrophosphorylase (gtp), EC 3.6.1.8
   GTP + H2O => GMP + H+ + Diphosphate  (cytosol)
   Genes: NRH01S_RS13295 [WP_030525992_1] or NRH01S_RS24590 [WP_051714670_1] or NRH01S_RS15535 [WP_051714993_1]

78. Nucleoside triphosphate pyrophosphorylase (atp), EC 3.6.1.8
   ATP + H2O => AMP + H+ + Diphosphate  (cytosol)
   Genes: NRH01S_RS24590 [WP_051714670_1]

79. Nucleoside triphosphate tripolyhydrolase
   GTP + H2O => Guanosine + Inorganic triphosphate  (cytosol)
   Genes: WP_030523132.1

80. Ribonucleoside-diphosphate reductase (ADP), EC 1.17.4.1
   ADP + Reduced thioredoxin => DADP + H2O + Oxidized thioredoxin  (cytosol)
   Genes: trxA [WP_030523734_1] or trxA [WP_030524460_1]

81. Deoxyadenylate kinase, EC 2.7.4.3
   ATP + DAMP <=> ADP + DADP  (cytosol)
   Genes: NRH01S_RS15570 [WP_036515373_1]

82. Nucleoside-diphosphate kinase (ATP:dADP), EC 2.7.4.6
   ATP + DADP <=> ADP + DATP  (cytosol)
   Genes: ndk [WP_030523235_1]

83. Nucleoside triphosphate pyrophosphorylase (datp), EC 3.6.1.19
   DATP + H2O => DAMP + H+ + Diphosphate  (cytosol)
   Genes: NRH01S_RS24590 [WP_051714670_1]

84. Ribonucleoside-diphosphate reductase (GDP), EC 1.17.4.1
   GDP + Reduced thioredoxin => DGDP + H2O + Oxidized thioredoxin  (cytosol)
   Genes: trxA [WP_030523734_1] or trxA [WP_030524460_1] or (nrdF [WP_030521968_1] and nrdE [WP_030521993_1])

85. Deoxyguanylate kinase (dGMP:ATP), EC 2.7.4.8
   ATP + DGMP <=> ADP + DGDP  (cytosol)
   Genes: gmk [WP_051714602_1]

86. Nucleoside-diphosphate kinase (ATP:dGDP), EC 2.7.4.6
   ATP + DGDP <=> ADP + DGTP  (cytosol)
   Genes: ndk [WP_030523235_1]

87. Nucleoside triphosphate pyrophosphorylase (dgtp), EC 3.6.1.19
   DGTP + H2O => DGMP + H+ + Diphosphate  (cytosol)
   Genes: NRH01S_RS13295 [WP_030525992_1] or NRH01S_RS24590 [WP_051714670_1] or NRH01S_RS15535 [WP_051714993_1]

88. Nucleoside triphosphate tripolyhydrolase, EC 3.1.5.1
   DGTP + H2O => Deoxyguanosine + Inorganic triphosphate  (cytosol)
   Genes: WP_030523132.1

89. Ribonucleoside-diphosphate reductase (UDP), EC 1.17.4.1
   Reduced thioredoxin + UDP => DUDP + H2O + Oxidized thioredoxin  (cytosol)
   Genes: trxA [WP_030523734_1] or trxA [WP_030524460_1]

90. Thymidine kinase (ATP:thymidine), EC 2.7.1.21
   ATP + Thymidine => ADP + DTMP + H+  (cytosol)

Genes: NRH01S_RS19835, NRH01S_RS33620, WP_081876837.1, NRH01S_RS23270, WP_081877251.1, NRH01S_RS22720, NRH01S_RS07615, NRH01S_RS22150, NRH01S_RS26575, NRH01S_RS17290, WP_081877237.1, NRH01S_RS13070, WP_030521539.1, NRH01S_RS10375, lysS, NRH01S_RS16470, NRH01S_RS29900, NRH01S_RS23285, WP_081876804.1, NRH01S_RS15570, dcd, gmk, NRH01S_RS00730, NRH01S_RS24970, NRH01S_RS29540, WP_030524368.1, NRH01S_RS32555, WP_036514973.1, WP_081876673.1, WP_081876963.1, NRH01S_RS17835, dut, NRH01S_RS24590, NRH01S_RS10500, NRH01S_RS07400, NRH01S_RS01245, hpt, NRH01S_RS00535, ndk, WP_081877051.1, NRH01S_RS25630, rsgA, WP_030523379.1, WP_036544088.1, NRH01S_RS13295, NRH01S_RS15535, rdgB, NRH01S_RS05695, NRH01S_RS10395, NRH01S_RS09000, NRH01S_RS15575, WP_030523132.1, NRH01S_RS22075, NRH01S_RS37735, NRH01S_RS07855, hsaB, NRH01S_RS08195, NRH01S_RS29765, trxA, nrdF, nrdE, NRH01S_RS23275, NRH01S_RS14605, NRH01S_RS25155, pyrH, pyrR, upp, NRH01S_RS27245, WP_036513361.1

Subsystem: Nucleotide Salvage Pathway